A KEGG organism pathway
Organism: Corynebacterium diphtheriae HC03 (Prokaryotes > Bacteria > Actinomycetota > Corynebacterium)
The steps and any description are KEGG's general ones. This genome's genes are matched to them by orthology.

[Reactions]
- 1D-myo-Inositol 3-phosphate => myo-Inositol. 1D-myo-Inositol 3-phosphate + H2O <=> myo-Inositol + Orthophosphate (R01187, EC 3.1.3.25). Catalysed by myo-inositol-1(or 4)-monophosphatase: suhB (CDHC03_1326), impA (CDHC03_1472).
- Inositol 1-phosphate => myo-Inositol. Inositol 1-phosphate + H2O <=> myo-Inositol + Orthophosphate (R01185, EC 3.1.3.25). Catalysed by myo-inositol-1(or 4)-monophosphatase: suhB, impA.
- Glycerone phosphate => D-Glyceraldehyde 3-phosphate. D-Glyceraldehyde 3-phosphate <=> Glycerone phosphate (R01015, EC 5.3.1.1). Catalysed by triosephosphate isomerase (TIM): tpi (CDHC03_1211).
- 1D-myo-Inositol 3-phosphate => 1-Phosphatidyl-1D-myo-inositol 3-phosphate. 1D-myo-Inositol 3-phosphate + CDP-diacylglycerol <=> 1-Phosphatidyl-1D-myo-inositol 3-phosphate + CMP (R13328, EC 2.7.8.-). Catalysed by phosphatidylinositol phosphate synthase: pgsA1 (CDHC03_1307).
- myo-Inositol 4-phosphate => myo-Inositol. myo-Inositol 4-phosphate + H2O <=> myo-Inositol + Orthophosphate (R01186, EC 3.1.3.25). Catalysed by myo-inositol-1(or 4)-monophosphatase: suhB, impA.
- D-Glucose 6-phosphate <=> 1D-myo-Inositol 3-phosphate (R07324, EC 5.5.1.4). Catalysed by myo-inositol-1-phosphate synthase: CDHC03_0085.

[Compounds on the reference map, across all species]
Acetyl-CoA; D-Glucose 6-phosphate; Glycerone phosphate; D-Glyceraldehyde 3-phosphate; myo-Inositol; D-Glucuronate; 3-Oxopropanoate; D-Tagaturonate; 1,2-Diacyl-sn-glycerol; 2,4,6/3,5-Pentahydroxycyclohexanone; Inositol 1-phosphate; 1-Phosphatidyl-D-myo-inositol; Phytic acid; 1D-myo-Inositol 1,4-bisphosphate; 1D-myo-Inositol 1,3,4-trisphosphate; D-myo-Inositol 1,4,5-trisphosphate; 1D-myo-Inositol 1,3,4,5-tetrakisphosphate; 1-Phosphatidyl-1D-myo-inositol 4-phosphate; 1D-myo-Inositol 1,3,4,5,6-pentakisphosphate; myo-Inositol 4-phosphate; D-Bornesitol; L-Bornesitol; 1D-myo-Inositol 3-phosphate; D-myo-Inositol 1,3-bisphosphate; D-myo-Inositol 3,4-bisphosphate; 3D-3,5/4-Trihydroxycyclohexane-1,2-dione; 1D-myo-Inositol 1,3,4,6-tetrakisphosphate; 1D-myo-Inositol 3,4,5,6-tetrakisphosphate; 1-Phosphatidyl-1D-myo-inositol 3-phosphate; D-myo-Inositol 1,2,4,5,6-pentakisphosphate; Inositol 1,2,3,5,6-pentakisphosphate; 1-Phosphatidyl-D-myo-inositol 4,5-bisphosphate; Phosphatidylinositol-3,4,5-trisphosphate; scyllo-Inositol; 2-Deoxy-5-keto-D-gluconic acid; 2-Deoxy-5-keto-D-gluconic acid 6-phosphate; 1-Phosphatidyl-1D-myo-inositol 3,4-bisphosphate; 1D-myo-Inositol 1,4,5,6-tetrakisphosphate; 1-Phosphatidyl-1D-myo-inositol 3,5-bisphosphate; 1-Phosphatidyl-1D-myo-inositol 5-phosphate; 5-Deoxy-D-glucuronate; CDP-1L-myo-inositol; Bis(1L-myo-inositol)-3,1'-phosphate 1-phosphate; 1D-chiro-Inositol; 1-Keto-D-chiro-inositol; 3-Dehydro-scyllo-inosose; 5-Dehydro-L-gluconate

Name of this pathway: Inositol phosphate metabolism - Corynebacterium diphtheriae HC03
KEGG pathway cdr00562
Class: Metabolism > Carbohydrate metabolism

[Related pathways]
- Glycolysis / Gluconeogenesis; Citrate cycle (TCA cycle); Pentose and glucuronate interconversions; Glycerophospholipid metabolism
